Glycolate biosynthesis in Pandoraea morbifera

Class: Organic acid metabolism. Proteins placed by automatic annotation (unreviewed entries).

Sub-pathway: glycolate from 2-phosphoglycolate
Step 1 of 1: phosphoglycolate phosphatase (EC 3.1.3.18). Genes: PMO31116_03930 (A0A5E4XL04)
  2-phosphoglycolate + H2O = glycolate + phosphate [RHEA:14369]
